Regulon: MLOC_14619 targets
Species: Hordeum vulgare
Database: PlantRegMap
Method: promoter scan with the factor's binding motif, no further support

Genes with the motif in their promoter (370):
MLOC_71606, MLOC_501, MLOC_66329, MLOC_67085, MLOC_37570, MLOC_65675, MLOC_24334, MLOC_15383, MLOC_72045, MLOC_56785, MLOC_62434, MLOC_48036, MLOC_66281, MLOC_54923, MLOC_12829, MLOC_3842, MLOC_34695, MLOC_12134, MLOC_65639, MLOC_61025, MLOC_54039, MLOC_54487, MLOC_60274, MLOC_70162, MLOC_54308,
MLOC_63532, MLOC_78213, MLOC_10472, MLOC_49592, MLOC_54198, MLOC_34716, MLOC_72849, MLOC_65777, MLOC_67126, MLOC_71648, MLOC_12567, MLOC_72040, MLOC_18028, MLOC_10116, MLOC_55023, MLOC_15776, MLOC_5891, MLOC_54980, MLOC_79739, MLOC_14881, MLOC_51713, MLOC_59019, MLOC_58748, MLOC_9415, MLOC_36749,
MLOC_72624, MLOC_2439, MLOC_66705, MLOC_1972, MLOC_66307, MLOC_44185, MLOC_72842, MLOC_54467, MLOC_15215, MLOC_58170, MLOC_4525, MLOC_80485, MLOC_41147, MLOC_10437, MLOC_72420, MLOC_40062, MLOC_516, MLOC_72925, MLOC_17874, MLOC_7405, MLOC_40821, MLOC_10884, MLOC_11206, MLOC_13648, MLOC_74461,
MLOC_55254, MLOC_59030, MLOC_11773, MLOC_57174, MLOC_24780, MLOC_71991, MLOC_44017, MLOC_9942, MLOC_57855, MLOC_61662, MLOC_13538, MLOC_54547, MLOC_63299, MLOC_74384, MLOC_35029, MLOC_70184, MLOC_70130, MLOC_67621, MLOC_67937, MLOC_56053, MLOC_52160, MLOC_44511, MLOC_5056, MLOC_36623, MLOC_64788,
MLOC_20791, MLOC_39940, MLOC_54978, MLOC_66583, MLOC_55137, MLOC_72638, MLOC_10013, MLOC_55297, MLOC_54294, MLOC_79552, MLOC_73072, MLOC_11043, MLOC_74265, MLOC_72158, MLOC_7940, MLOC_14106, MLOC_64091, MLOC_23298, MLOC_71162, MLOC_34667, MLOC_63780, MLOC_70321, MLOC_69897, MLOC_57039, MLOC_14782,
MLOC_8220, MLOC_60685, MLOC_4473, MLOC_6227, MLOC_74485, MLOC_20533, MLOC_73266, MLOC_4551, MLOC_12940, MLOC_51948, MLOC_56793, MLOC_21528, MLOC_4764, MLOC_17714, MLOC_5059, MLOC_14793, MLOC_71512, MLOC_37998, MLOC_5462, MLOC_15222, MLOC_14485, MLOC_57827, MLOC_70257, MLOC_57943, MLOC_22505,
MLOC_74587, MLOC_69891, MLOC_52037, MLOC_69467, MLOC_55247, MLOC_62394, MLOC_41666, MLOC_47648, MLOC_54161, MLOC_22145, MLOC_44760, MLOC_42311, MLOC_52545, MLOC_62374, MLOC_72579, MLOC_53853, MLOC_48630, MLOC_13598, MLOC_45347, MLOC_57306, MLOC_2679, MLOC_69539, MLOC_31164, MLOC_58155, MLOC_7979,
MLOC_33744, MLOC_11070, MLOC_53435, MLOC_13916, MLOC_19570, MLOC_10727, MLOC_38400, MLOC_61768, MLOC_15385, MLOC_38210, MLOC_7465, MLOC_57586, MLOC_79028, MLOC_74067, MLOC_72276, MLOC_56351, MLOC_25903, MLOC_57510, MLOC_43049, MLOC_19475, MLOC_63403, MLOC_57422, MLOC_18260, MLOC_71305, MLOC_70427,
MLOC_18163, MLOC_12576, MLOC_27518, MLOC_73930, MLOC_51967, MLOC_79857, MLOC_45211, MLOC_55399, MLOC_74210, MLOC_81780, MLOC_60245, MLOC_67269, MLOC_17433, MLOC_61676, MLOC_14668, MLOC_5585, MLOC_72126, MLOC_43845, MLOC_73732, MLOC_56305, MLOC_17842, MLOC_55429, MLOC_54494, MLOC_7401, MLOC_23887,
MLOC_69669, MLOC_73480, MLOC_75134, MLOC_70581, MLOC_59972, MLOC_81117, MLOC_68176, MLOC_5141, MLOC_56862, MLOC_39098, MLOC_56773, MLOC_17314, MLOC_71490, MLOC_36901, MLOC_16602, MLOC_67865, MLOC_37510, MLOC_73933, MLOC_71746, MLOC_4118, MLOC_19478, MLOC_71605, MLOC_3855, MLOC_48207, MLOC_3999,
MLOC_8151, MLOC_11260, MLOC_71047, MLOC_46237, MLOC_75014, MLOC_79611, MLOC_21911, MLOC_68643, MLOC_59050, MLOC_67324, MLOC_6354, MLOC_21744, MLOC_5992, MLOC_50930, MLOC_13874, MLOC_10836, MLOC_36825, MLOC_80527, MLOC_44500, MLOC_59725, MLOC_49609, MLOC_16035, MLOC_57906, MLOC_22921, MLOC_69405,
MLOC_56122, MLOC_18222, MLOC_1675, MLOC_61764, MLOC_76666, MLOC_36864, MLOC_67286, MLOC_15626, MLOC_37364, MLOC_58219, MLOC_7767, MLOC_80812, MLOC_4903, MLOC_71420, MLOC_57219, MLOC_38227, MLOC_9912, MLOC_75519, MLOC_62074, MLOC_8221, MLOC_12537, MLOC_10261, MLOC_3938, MLOC_5986, MLOC_15356,
MLOC_54361, MLOC_12163, MLOC_19206, MLOC_55969, MLOC_69999, MLOC_44910, MLOC_55569, MLOC_34880, MLOC_68468, MLOC_21191, MLOC_60655, MLOC_72674, MLOC_14648, MLOC_55753, MLOC_45204, MLOC_43005, MLOC_54883, MLOC_54766, MLOC_6380, MLOC_4105, MLOC_27671, MLOC_5766, MLOC_68721, MLOC_23501, MLOC_53783,
MLOC_36876, MLOC_62820, MLOC_61528, MLOC_55523, MLOC_76191, MLOC_25773, MLOC_77128, MLOC_61790, MLOC_65257, MLOC_20354, MLOC_76578, MLOC_14460, MLOC_16534, MLOC_2655, MLOC_65173, MLOC_38528, MLOC_38622, MLOC_21432, MLOC_2989, MLOC_43650, MLOC_62262, MLOC_15059, MLOC_38219, MLOC_69951, MLOC_74447,
MLOC_17562, MLOC_44772, MLOC_6138, MLOC_57088, MLOC_19469, MLOC_7558, MLOC_62889, MLOC_67909, MLOC_76914, MLOC_34930, MLOC_69075, MLOC_81534, MLOC_8093, MLOC_54154, MLOC_71421, MLOC_52389, MLOC_1475, MLOC_657, MLOC_12318, MLOC_22183
